Vesicle trafficking > target membrane tethering > COG (Conserved-Oligomeric Golgi) complex > COG4 component
Chondrus crispus, MapMan bin assignment (Mercator4 X4, Ensembl Plants 39)

Identifier: 22.7.2.4
Parent bin: Vesicle trafficking > target membrane tethering > COG (Conserved-Oligomeric Golgi) complex

Genes assigned to this bin (1):
- CHC_T00001511001 (hypothetical protein)
